One subsystem of EMBL GEMs Noviherbaspirillum denitrificans TSA40, a genome-scale metabolic model of Noviherbaspirillum denitrificans TSA40: 26 reactions and 15 genes.
The model file names no subsystems; reactions are grouped by the subsystem or pathway that their identifiers have in BiGG, VMH, KEGG or MetaCyc, so a group may be only a fragment of its pathway.

1. Acetaldehyde reversible transport
   Acetaldehyde [extracellular space] <=> Acetaldehyde [cytosol]
   Genes: none (spontaneous)

2. 2 oxoglutarate reversible transport via symport
   2-Oxoglutarate [extracellular space] + H+ [extracellular space] <=> 2-Oxoglutarate [cytosol] + H+ [cytosol]
   Genes: WP_088708227.1

3. Aspartate transport via proton symport (2 H)
   L-Aspartate [extracellular space] + 2 H+ [extracellular space] => L-Aspartate [cytosol] + 2 H+ [cytosol]
   Genes: WP_088707296.1

4. Benzoate transport (diffusion)
   Benzoate [extracellular space] <=> Benzoate [cytosol]
   Genes: none (spontaneous)

5. Lysine/Cadaverine antiporter
   1,5-Diaminopentane [cytosol] + H+ [extracellular space] + L-Lysine [extracellular space] => H+ [cytosol] + L-Lysine [cytosol] + 1,5-Diaminopentane [extracellular space]

6. CO2 transporter via diffusion
   CO2 [extracellular space] <=> CO2 [cytosol]
   Genes: none (spontaneous)

7. D lactate transport via proton symport
   H+ [extracellular space] + D-Lactate [extracellular space] <=> H+ [cytosol] + D-Lactate [cytosol]
   Genes: WP_088706831.1

8. Ethanolamine transport via diffusion  extracellular
   Ethanolamine [extracellular space] <=> Ethanolamine [cytosol]

9. Fumarate transport via proton symport (2 H)
   Fumarate [extracellular space] + 2 H+ [extracellular space] => Fumarate [cytosol] + 2 H+ [cytosol]
   Genes: WP_088707296.1

10. Glycolate transport via proton symport, reversible
   Glycolate [extracellular space] + H+ [extracellular space] <=> Glycolate [cytosol] + H+ [cytosol]
   Genes: WP_088706831.1

11. H2O transport via diffusion
   H2O [extracellular space] <=> H2O [cytosol]
   Genes: none (spontaneous)

12. H2St
   Hydrogen sulfide [extracellular space] <=> Hydrogen sulfide [cytosol]
   Genes: none (spontaneous)

13. L lactate reversible transport via proton symport
   H+ [extracellular space] + L-Lactate [extracellular space] <=> H+ [cytosol] + L-Lactate [cytosol]
   Genes: WP_088706831.1

14. Malate transport via proton symport (2 H)
   2 H+ [extracellular space] + L-Malate [extracellular space] => 2 H+ [cytosol] + L-Malate [cytosol]
   Genes: WP_088707296.1

15. Maltopentaose transport via ABC system
   ATP [cytosol] + H2O [cytosol] + Maltopentaose [extracellular space] => ADP [cytosol] + H+ [cytosol] + Maltopentaose [cytosol] + Phosphate [cytosol]

16. Sodium proton antiporter  HNA is 11
   Sodium [cytosol] + H+ [extracellular space] => H+ [cytosol] + Sodium [extracellular space]
   Genes: WP_088706496.1 or WP_088706673.1 or WP_088707226.1 or WP_088710502.1 or WP_088710738.1 or WP_088710739.1

17. Ammonia reversible transport
   Ammonium [extracellular space] <=> Ammonium [cytosol]
   Genes: WP_088709678.1 (can also be spontaneous)

18. O2 transport  diffusion
   O2 [extracellular space] <=> O2 [cytosol]
   Genes: none (spontaneous)

19. Phosphate reversible transport via symport
   H+ [extracellular space] + Phosphate [extracellular space] <=> H+ [cytosol] + Phosphate [cytosol]
   Genes: WP_088708560.1

20. L proline reversible transport via proton symport
   H+ [extracellular space] + L-Proline [extracellular space] <=> H+ [cytosol] + L-Proline [cytosol]
   Genes: WP_088706966.1 or WP_088708227.1

21. Putrescine/ornithine antiporter
   Ornithine [cytosol] + Putrescine [extracellular space] <=> Putrescine [cytosol] + Ornithine [extracellular space]
   Genes: WP_088708452.1

22. L-serine via sodium symport
   Sodium [extracellular space] + L-Serine [extracellular space] => Sodium [cytosol] + L-Serine [cytosol]
   Genes: WP_088709934.1

23. Spermidine transport out via proton antiport
   Spermidine [cytosol] + H+ [extracellular space] => H+ [cytosol] + Spermidine [extracellular space]
   Genes: WP_088709978.1

24. Succinate transport via proton symport (2 H)
   2 H+ [extracellular space] + Succinate [extracellular space] => 2 H+ [cytosol] + Succinate [cytosol]
   Genes: WP_088707296.1

25. L-threonine  via sodium symport
   Sodium [extracellular space] + L-Threonine [extracellular space] => Sodium [cytosol] + L-Threonine [cytosol]
   Genes: WP_088709934.1

26. Xanthosine transport in via proton symport
   H+ [extracellular space] + Xanthosine [extracellular space] <=> H+ [cytosol] + Xanthosine [cytosol]

Subsystem: Transport, extracellular